Pyridoxal 5'-phosphate biosynthesis in Streptomyces griseoruber

Class: Cofactor biosynthesis. Proteins placed by automatic annotation (unreviewed entries).

Member: pyridoxal 5'-phosphate synthase (glutamine hydrolyzing) (EC 4.3.3.6). Genes: pdxS (AQJ64_35805, A0A101SMX7)
  aldehydo-D-ribose 5-phosphate + D-glyceraldehyde 3-phosphate + L-glutamine = pyridoxal 5'-phosphate + L-glutamate + phosphate + 3 H2O + H(+) [RHEA:31507]
Member: pyridoxal 5'-phosphate synthase (glutamine hydrolyzing) (EC 4.3.3.6); glutaminase (EC 3.5.1.2). Genes: pdxT (AQJ64_35810, A0A117R8I3)
  aldehydo-D-ribose 5-phosphate + D-glyceraldehyde 3-phosphate + L-glutamine = pyridoxal 5'-phosphate + L-glutamate + phosphate + 3 H2O + H(+) [RHEA:31507]
  L-glutamine + H2O = L-glutamate + NH4(+) [RHEA:15889]
